Proto-oncogene c-Fos (Fos, UniProt P01101)

Organism: Mus musculus

Function:
Nuclear phosphoprotein which forms a tight but non-covalently linked complex with the JUN/AP-1 transcription factor. On TGF-beta activation, forms a multimeric SMAD3/SMAD4/JUN/FOS complex, at the AP1/SMAD-binding site to regulate TGF-beta-mediated signaling (By similarity). Has a critical function in regulating the development of cells destined to form and maintain the skeleton. It is thought to have an important role in signal transduction, cell proliferation and differentiation. In growing cells, activates phospholipid synthesis, possibly by activating CDS1 and PI4K2A. This activity requires Tyr-dephosphorylation and association with the endoplasmic reticulum.

Regulation:
Mitogen-activated protein kinase 3 with Phosphate activates (+) Proto-oncogene c-Fos
Mitogen-activated protein kinase 8 activates (+) [Transcription factor AP-1:Proto-oncogene c-Fos]